Coenzyme A biosynthesis in Flexibacter flexilis DSM 6793

Class: Cofactor biosynthesis. Proteins placed by automatic annotation (unreviewed entries).

Sub-pathway: CoA from (R)-pantothenate
Step 1 of 5: pantothenate kinase (EC 2.7.1.33). Genes: coaX (SAMN05421780_10730, A0A1I1KEH9)
  (R)-pantothenate + ATP = (R)-4'-phosphopantothenate + ADP + H(+) [RHEA:16373]
Step 3 of 5: phosphopantothenoylcysteine decarboxylase (EC 4.1.1.36); phosphopantothenate--cysteine ligase (CTP) (EC 6.3.2.5). Genes: coaBC (SAMN05421780_108110, A0A1I1LID6)
  N-[(R)-4-phosphopantothenoyl]-L-cysteine + H(+) = (R)-4'-phosphopantetheine + CO2 [RHEA:16793]
  (R)-4'-phosphopantothenate + L-cysteine + CTP = N-[(R)-4-phosphopantothenoyl]-L-cysteine + CMP + diphosphate + H(+) [RHEA:19397]
Step 4 of 5: pantetheine-phosphate adenylyltransferase (EC 2.7.7.3). Genes: coaD (SAMN05421780_105118, A0A1I1J1V1)
  (R)-4'-phosphopantetheine + ATP + H(+) = 3'-dephospho-CoA + diphosphate [RHEA:19801]
Step 5 of 5: dephospho-CoA kinase (EC 2.7.1.24). Genes: coaE (SAMN05421780_102496, A0A1I1G9K4)
  3'-dephospho-CoA + ATP = ADP + CoA + H(+) [RHEA:18245]
